Protein biosynthesis > organelle machinery > plastidial ribosome > large ribosomal subunit proteome > component psRPL5
Pisum sativum, MapMan bin assignment (PLAZA 5.0)

Identifier: 17.7.2.1.5
Parent bin: Protein biosynthesis > organelle machinery > plastidial ribosome > large ribosomal subunit proteome

Genes assigned to this bin (1):
- Psat3g107160
